Pathway: Glycine, serine and threonine metabolism - Triticum urartu (red wild einkorn wheat)
KEGG pathway tua00260
Organism: Triticum urartu (red wild einkorn wheat) (Eukaryotes > Plants > Monocots > Grass family)
The steps and any description are KEGG's general ones. This genome's genes are matched to them by orthology.
Class: Metabolism > Amino acid metabolism

Serine is derived from 3-phospho-D-glycerate, an intermediate of glycolysis, and glycine is derived from serine. Threonine is an essential amino acid, which animals cannot synthesize. In bacteria and plants, threonine is derived from aspartate.

Threonine biosynthesis, aspartate => homoserine => threonine (module M00018, complete in this genome)
Step 1: L-Aspartate => 4-Phospho-L-aspartate. ATP + L-Aspartate <=> ADP + 4-Phospho-L-aspartate (R00480, EC 2.7.2.4). Catalysed by aspartate kinase: 125527144, 125545829, 125553152, 125554977; bifunctional aspartokinase / homoserine dehydrogenase 1: 125508986.
Step 2: 4-Phospho-L-aspartate => L-Aspartate 4-semialdehyde. L-Aspartate 4-semialdehyde + Orthophosphate + NADP+ <=> 4-Phospho-L-aspartate + NADPH + H+ (R02291, EC 1.2.1.11). Catalysed by aspartate-semialdehyde dehydrogenase: 125510667.
Step 3: L-Aspartate 4-semialdehyde <=> L-Homoserine. L-Homoserine + NAD+ <=> L-Aspartate 4-semialdehyde + NADH + H+ (R01773, EC 1.1.1.3). Catalysed by homoserine dehydrogenase: 125508766; bifunctional aspartokinase / homoserine dehydrogenase 1: 125508986. Alternatively: L-Homoserine + NADP+ <=> L-Aspartate 4-semialdehyde + NADPH + H+ (R01775, EC 1.1.1.3). Catalysed by homoserine dehydrogenase: 125508766; bifunctional aspartokinase / homoserine dehydrogenase 1: 125508986.
Step 4: L-Homoserine => O-Phospho-L-homoserine. ATP + L-Homoserine <=> ADP + O-Phospho-L-homoserine (R01771, EC 2.7.1.39). Catalysed by homoserine kinase: 125539775.
Step 5: O-Phospho-L-homoserine => L-Threonine. O-Phospho-L-homoserine + H2O <=> L-Threonine + Orthophosphate (R01466, EC 4.2.3.1). Catalysed by threonine synthase: 125529466, 125544481.

Serine biosynthesis, glycerate-3P => serine (module M00020, complete in this genome)
Step 1: 3-Phospho-D-glycerate <=> 3-Phosphonooxypyruvate. 3-Phospho-D-glycerate + NAD+ <=> 3-Phosphonooxypyruvate + NADH + H+ (R01513, EC 1.1.1.95). Catalysed by D-3-phosphoglycerate dehydrogenase / 2-oxoglutarate reductase: 125513928, 125520462, 125527716, 125530359, 125543279.
Step 2: 3-Phosphonooxypyruvate <=> O-Phospho-L-serine. O-Phospho-L-serine + 2-Oxoglutarate <=> 3-Phosphonooxypyruvate + L-Glutamate (R04173, EC 2.6.1.52). Catalysed by phosphoserine aminotransferase: 125552692.
Step 3: O-Phospho-L-serine => L-Serine. O-Phospho-L-serine + H2O <=> L-Serine + Orthophosphate (R00582, EC 3.1.3.3). Catalysed by phosphoserine phosphatase: 125523227, 125536054.

Betaine biosynthesis, choline => betaine (module M00555, complete in this genome)
Step 1: Choline => Betaine aldehyde. Choline + Oxygen + 2 Reduced ferredoxin + 2 H+ <=> Betaine aldehyde + 2 H2O + 2 Oxidized ferredoxin (R07409, EC 1.14.15.7). Catalysed by choline monooxygenase: 125520965.
Step 2: Betaine aldehyde => Betaine. Betaine aldehyde + NAD+ + H2O <=> Betaine + NADH + 2 H+ (R02565, EC 1.2.1.8). Catalysed by betaine-aldehyde dehydrogenase: 125515231, 125538616; aldehyde dehydrogenase family 7 member A1: ALDH7B4 (125509339). Alternatively: Betaine aldehyde + NADP+ + H2O <=> Betaine + NADPH + 2 H+ (R02566, EC 1.2.1.8). Catalysed by betaine-aldehyde dehydrogenase: 125515231, 125538616; aldehyde dehydrogenase family 7 member A1: ALDH7B4.

Glycine cleavage system (module M00621, complete in this genome)
Step 1: Glycine + Lipoylprotein <=> [Protein]-S8-aminomethyldihydrolipoyllysine + CO2 (R03425, EC 1.4.4.2). Catalysed by glycine cleavage system P protein (glycine dehydrogenase): 125544399.
Step 2: [Protein]-S8-aminomethyldihydrolipoyllysine + Tetrahydrofolate <=> Dihydrolipoylprotein + 5,10-Methylenetetrahydrofolate + Ammonia (R04125, EC 2.1.2.10). Catalysed by glycine cleavage system T protein (aminomethyltransferase): LOC125539759 (125539759).
Step 3: Dihydrolipoylprotein => Lipoylprotein. Dihydrolipoylprotein + NAD+ <=> Lipoylprotein + NADH + H+ (R03815, EC 1.8.1.4). Catalysed by dihydrolipoyl dehydrogenase: 125546125, 125550834, 125551018, 125551083.
Step 4: From the substrate of step 2: Glycine + Tetrahydrofolate => Ammonia + 5,10-Methylenetetrahydrofolate. Glycine + Tetrahydrofolate + NAD+ <=> 5,10-Methylenetetrahydrofolate + Ammonia + CO2 + NADH + H+ (R01221, EC 1.4.1.27). Catalysed by glycine cleavage system P protein (glycine dehydrogenase): 125544399; dihydrolipoyl dehydrogenase: 125546125, 125550834, 125551018, 125551083; glycine cleavage system T protein (aminomethyltransferase): LOC125539759; glycine cleavage system H protein: 125514664, 125514825, 125517488, 125551094.

Betaine degradation, bacteria, betaine => pyruvate (module M00975, partly present)
Step 1: Betaine => N,N-Dimethylglycine. Reaction R13016. No gene is listed for this step.
Step 2: N,N-Dimethylglycine => Sarcosine. Reaction R01564 or R01565 or R13028. No gene is listed for this step.
Step 3: Sarcosine => Glycine. Sarcosine + H2O + Oxygen <=> Glycine + Formaldehyde + Hydrogen peroxide (R00610, EC 1.5.3.1). Catalysed by sarcosine oxidase / L-pipecolate oxidase: LOC125509857 (125509857), LOC125509858 (125509858), 125522234.
Step 4: Glycine <=> L-Serine. 5,10-Methylenetetrahydrofolate + Glycine + H2O <=> Tetrahydrofolate + L-Serine (R00945, EC 2.1.2.1). Catalysed by glycine hydroxymethyltransferase: 125513798, SHM4 (125540044), 125550567.
Step 5: L-Serine => Pyruvate. L-Serine <=> Pyruvate + Ammonia (R00220, EC 4.3.1.19). Catalysed by threonine dehydratase: LOC125507217 (125507217), OMR1 (125530826).

Further reactions
  L-Threonine <=> Glycine. L-Threonine <=> Glycine + Acetaldehyde (R00751, EC 4.1.2.48). Catalysed by threonine aldolase: 125511460, 125533880, 125539149, 125539150.
  Aminoacetone => Methylglyoxal. Aminoacetone + H2O + Oxygen <=> Methylglyoxal + Ammonia + Hydrogen peroxide (R02529, EC 1.4.3.21). Catalysed by primary-amine oxidase: LOC125515965 (125515965), 125528524, LOC125535414 (125535414), LOC125551354 (125551354), LOC125552791 (125552791).
  Glycine <=> Glyoxylate. Glycine + 2-Oxoglutarate <=> Glyoxylate + L-Glutamate (R00372, EC 2.6.1.4, 2.6.1.44). Catalysed by alanine-glyoxylate transaminase / (R)-3-amino-2-methylpropionate-pyruvate transaminase: 125521511, 125552355, 125552826, AGT2 (125552827), 125553863; alanine-glyoxylate transaminase / serine-glyoxylate transaminase / serine-pyruvate transaminase: AGT (125524698); glutamate--glyoxylate aminotransferase: 125537550.
  Glycine <=> L-Allothreonine. L-Allothreonine <=> Glycine + Acetaldehyde (R06171, EC 4.1.2.48). Catalysed by threonine aldolase: 125511460, 125533880, 125539149, 125539150.
  L-Threonine => 2-Oxobutanoate. L-Threonine <=> 2-Oxobutanoate + Ammonia (R00996, EC 4.3.1.19). Catalysed by threonine dehydratase: LOC125507217, OMR1.
  L-Serine <=> Hydroxypyruvate. L-Serine + Pyruvate <=> Hydroxypyruvate + L-Alanine (R00585, EC 2.6.1.51). Catalysed by alanine-glyoxylate transaminase / serine-glyoxylate transaminase / serine-pyruvate transaminase: AGT.
  L-Serine <=> Glycine. L-Serine + Glyoxylate <=> Hydroxypyruvate + Glycine (R00588, EC 2.6.1.45). Catalysed by alanine-glyoxylate transaminase / serine-glyoxylate transaminase / serine-pyruvate transaminase: AGT.
  L-Serine <=> D-Serine (R00589, EC 5.1.1.18). Catalysed by serine racemase: SR (125539386).
  L-Serine => L-Tryptophan. L-Serine + Indoleglycerol phosphate <=> L-Tryptophan + D-Glyceraldehyde 3-phosphate + H2O (R02722, EC 4.2.1.20). Catalysed by tryptophan synthase alpha chain: 125530960, 125531679; tryptophan synthase beta chain: 125519157; tryptophan synthase beta chain: TSBTYPE2 (125525703).
  D-Glycerate <=> Hydroxypyruvate. D-Glycerate + NAD+ <=> Hydroxypyruvate + NADH + H+ (R01388, EC 1.1.1.29, 1.1.1.81). Catalysed by glycerate dehydrogenase: HPR (125515797); glyoxylate/hydroxypyruvate reductase: 125522524, 125535109, 125540693.
  D-Glycerate <=> Hydroxypyruvate. D-Glycerate + NADP+ <=> Hydroxypyruvate + NADPH + H+ (R01392, EC 1.1.1.79, 1.1.1.81). Catalysed by glyoxylate/hydroxypyruvate reductase: 125522524, 125535109, 125540693.
  D-Glycerate => 3-Phospho-D-glycerate. ATP + D-Glycerate <=> ADP + 3-Phospho-D-glycerate (R01514, EC 2.7.1.31). Catalysed by D-glycerate 3-kinase: LOC125544537 (125544537).
  2-Phospho-D-glycerate <=> 3-Phospho-D-glycerate (R01518, EC 5.4.2.11, 5.4.2.12). Catalysed by 2,3-bisphosphoglycerate-dependent phosphoglycerate mutase: 125553566; 2,3-bisphosphoglycerate-independent phosphoglycerate mutase: 125527049, 125545145, 125551751, 125551754; 2,3-bisphosphoglycerate-dependent phosphoglycerate mutase: 125513908.

Modules complete in this genome
  Serine biosynthesis, glycerate-3P => serine (M00020)
  Threonine biosynthesis, aspartate => homoserine => threonine (M00018)
  Betaine biosynthesis, choline => betaine (M00555)
  Glycine cleavage system (M00621)
